CTP biosynthesis via de novo pathway in Monilinia vaccinii-corymbosi

Class: Pyrimidine metabolism. Proteins placed by automatic annotation (unreviewed entries).

Sub-pathway: CTP from UDP
Step 2 of 2: CTP synthase (glutamine hydrolyzing) (EC 6.3.4.2). Genes: DSL72_005048 (A0A8A3PEG7)
  UTP + L-glutamine + ATP + H2O = CTP + L-glutamate + ADP + phosphate + 2 H(+) [RHEA:26426]
